Pathway: Bacterial secretion system - Monoglobus pectinilyticus
KEGG pathway mpec03070
Organism: Monoglobus pectinilyticus (Prokaryotes > Bacteria > Clostridia > Monoglobus)
Derived from the reference map by orthology, which does not show that the pathway is active here.
Only part of this genome's gene assignments is listed here.
Class: Environmental Information Processing > Membrane transport

Genes:
B9O19_00038: preprotein translocase subunit SecA [K03070; EC 7.4.2.8]
B9O19_01209: preprotein translocase subunit SecY [K03076]
B9O19_01385: signal recognition particle protein [K03106; EC 3.6.5.4]
B9O19_02272: signal recognition particle-docking protein FtsY [K03110]
